Pathway: Biotin metabolism - Pseudomonas berkeleyensis MSPm1
KEGG pathway pber00780
Organism: Pseudomonas berkeleyensis MSPm1
Projected from a reference pathway through KEGG orthologs, so not all of it need apply to this organism.
Only part of this genome's gene assignments is listed here.
Class: Metabolism > Metabolism of cofactors and vitamins

Reactions
- Malonyl-[acp] methyl ester => 3-Ketoglutaryl-[acp] methyl ester. Malonyl-[acp] methyl ester + Malonyl-[acyl-carrier protein] <=> 3-Ketoglutaryl-[acp] methyl ester + CO2 + Acyl-carrier protein (R10115, EC 2.3.1.41). Catalysed by 3-oxoacyl-[acyl-carrier-protein] synthase I: fabB (HS968_13990).
- Glutaryl-[acp] methyl ester => 3-Ketopimeloyl-[acp] methyl ester. Glutaryl-[acp] methyl ester + Malonyl-[acyl-carrier protein] <=> 3-Ketopimeloyl-[acp] methyl ester + CO2 + Acyl-carrier protein (R10119, EC 2.3.1.41). Catalysed by 3-oxoacyl-[acyl-carrier-protein] synthase I: fabB.

Modules complete in this genome
- Pimeloyl-ACP biosynthesis, BioC-BioH pathway, malonyl-ACP => pimeloyl-ACP (M00572)
